Glycine, serine and threonine metabolism - Carica papaya (papaya)
KEGG pathway cpap00260
Organism: Carica papaya (papaya) (Eukaryotes > Plants > Eudicots > Papaya family)
The steps and any description are KEGG's general ones. This genome's genes are matched to them by orthology.
Class: Metabolism > Amino acid metabolism

Threonine biosynthesis, aspartate => homoserine => threonine (module M00018, complete in this genome)
1. L-Aspartate => 4-Phospho-L-aspartate. ATP + L-Aspartate <=> ADP + 4-Phospho-L-aspartate (R00480, EC 2.7.2.4). Catalysed by bifunctional aspartokinase / homoserine dehydrogenase 1: 110818736.
2. 4-Phospho-L-aspartate => L-Aspartate 4-semialdehyde. L-Aspartate 4-semialdehyde + Orthophosphate + NADP+ <=> 4-Phospho-L-aspartate + NADPH + H+ (R02291, EC 1.2.1.11). Catalysed by aspartate-semialdehyde dehydrogenase: 110823631.
3. L-Aspartate 4-semialdehyde <=> L-Homoserine. L-Homoserine + NAD+ <=> L-Aspartate 4-semialdehyde + NADH + H+ (R01773, EC 1.1.1.3). Catalysed by bifunctional aspartokinase / homoserine dehydrogenase 1: 110818736. Alternatively: L-Homoserine + NADP+ <=> L-Aspartate 4-semialdehyde + NADPH + H+ (R01775, EC 1.1.1.3). Catalysed by bifunctional aspartokinase / homoserine dehydrogenase 1: 110818736.
4. L-Homoserine => O-Phospho-L-homoserine. ATP + L-Homoserine <=> ADP + O-Phospho-L-homoserine (R01771, EC 2.7.1.39). Catalysed by homoserine kinase: HSK (110813906).
5. O-Phospho-L-homoserine => L-Threonine. O-Phospho-L-homoserine + H2O <=> L-Threonine + Orthophosphate (R01466, EC 4.2.3.1). Catalysed by threonine synthase: MTO2 (110817660), 110818444.

Serine biosynthesis, glycerate-3P => serine (module M00020, complete in this genome)
1. 3-Phospho-D-glycerate <=> 3-Phosphonooxypyruvate. 3-Phospho-D-glycerate + NAD+ <=> 3-Phosphonooxypyruvate + NADH + H+ (R01513, EC 1.1.1.95). Catalysed by D-3-phosphoglycerate dehydrogenase / 2-oxoglutarate reductase: 110810431, 110818796, 110824857.
2. 3-Phosphonooxypyruvate <=> O-Phospho-L-serine. O-Phospho-L-serine + 2-Oxoglutarate <=> 3-Phosphonooxypyruvate + L-Glutamate (R04173, EC 2.6.1.52). Catalysed by phosphoserine aminotransferase: 110820802.
3. O-Phospho-L-serine => L-Serine. O-Phospho-L-serine + H2O <=> L-Serine + Orthophosphate (R00582, EC 3.1.3.3). Catalysed by phosphoserine phosphatase: PSP (110811177).

Betaine biosynthesis, choline => betaine (module M00555, complete in this genome)
1. Choline => Betaine aldehyde. Choline + Oxygen + 2 Reduced ferredoxin + 2 H+ <=> Betaine aldehyde + 2 H2O + 2 Oxidized ferredoxin (R07409, EC 1.14.15.7). Catalysed by choline monooxygenase: 110809807.
2. Betaine aldehyde => Betaine. Betaine aldehyde + NAD+ + H2O <=> Betaine + NADH + 2 H+ (R02565, EC 1.2.1.8). Catalysed by betaine-aldehyde dehydrogenase: ALDH10A9 (110816839); aldehyde dehydrogenase family 7 member A1: ALDH7B4 (110818468). Alternatively: Betaine aldehyde + NADP+ + H2O <=> Betaine + NADPH + 2 H+ (R02566, EC 1.2.1.8). Catalysed by betaine-aldehyde dehydrogenase: ALDH10A9; aldehyde dehydrogenase family 7 member A1: ALDH7B4.

Glycine cleavage system (module M00621, complete in this genome)
1. Glycine + Lipoylprotein <=> [Protein]-S8-aminomethyldihydrolipoyllysine + CO2 (R03425, EC 1.4.4.2). Catalysed by glycine cleavage system P protein (glycine dehydrogenase): 110822049.
2. [Protein]-S8-aminomethyldihydrolipoyllysine + Tetrahydrofolate <=> Dihydrolipoylprotein + 5,10-Methylenetetrahydrofolate + Ammonia (R04125, EC 2.1.2.10). Catalysed by glycine cleavage system T protein (aminomethyltransferase): 110808051.
3. Dihydrolipoylprotein => Lipoylprotein. Dihydrolipoylprotein + NAD+ <=> Lipoylprotein + NADH + H+ (R03815, EC 1.8.1.4). Catalysed by dihydrolipoyl dehydrogenase: 110808357, 110815252.
4. From the substrate of step 2: Glycine + Tetrahydrofolate => Ammonia + 5,10-Methylenetetrahydrofolate. Glycine + Tetrahydrofolate + NAD+ <=> 5,10-Methylenetetrahydrofolate + Ammonia + CO2 + NADH + H+ (R01221, EC 1.4.1.27). Catalysed by glycine cleavage system P protein (glycine dehydrogenase): 110822049; dihydrolipoyl dehydrogenase: 110808357, 110815252; glycine cleavage system T protein (aminomethyltransferase): 110808051; glycine cleavage system H protein: 110808772, 110811414.

Betaine degradation, bacteria, betaine => pyruvate (module M00975, partly present)
1. Betaine => N,N-Dimethylglycine. Reaction R13016. No gene is listed for this step.
2. N,N-Dimethylglycine => Sarcosine. Reaction R01564 or R01565 or R13028. No gene is listed for this step.
3. Sarcosine => Glycine. Sarcosine + H2O + Oxygen <=> Glycine + Formaldehyde + Hydrogen peroxide (R00610, EC 1.5.3.1). Catalysed by sarcosine oxidase / L-pipecolate oxidase: 110818593.
4. Glycine <=> L-Serine. 5,10-Methylenetetrahydrofolate + Glycine + H2O <=> Tetrahydrofolate + L-Serine (R00945, EC 2.1.2.1). Catalysed by glycine hydroxymethyltransferase: 110807312, SHM4 (110807952), SHM1 (110809082), SHM7 (110815184), SHM3 (110817445).
5. L-Serine => Pyruvate. L-Serine <=> Pyruvate + Ammonia (R00220, EC 4.3.1.19). Catalysed by threonine dehydratase: OMR1 (110822872).

Further reactions
  L-Threonine <=> Glycine. L-Threonine <=> Glycine + Acetaldehyde (R00751, EC 4.1.2.48). Catalysed by threonine aldolase: 110825577, 110825990.
  Aminoacetone => Methylglyoxal. Aminoacetone + H2O + Oxygen <=> Methylglyoxal + Ammonia + Hydrogen peroxide (R02529, EC 1.4.3.21). Catalysed by primary-amine oxidase: 110809513, 110810124, 110814056, 110814057, 110817058, 110817534.
  Glycine <=> Glyoxylate. Glycine + 2-Oxoglutarate <=> Glyoxylate + L-Glutamate (R00372, EC 2.6.1.4, 2.6.1.44). Catalysed by alanine-glyoxylate transaminase / (R)-3-amino-2-methylpropionate-pyruvate transaminase: 110817186; alanine-glyoxylate transaminase / serine-glyoxylate transaminase / serine-pyruvate transaminase: AGT (110815628); glutamate--glyoxylate aminotransferase: AOAT2 (110817151).
  Glycine <=> L-Allothreonine. L-Allothreonine <=> Glycine + Acetaldehyde (R06171, EC 4.1.2.48). Catalysed by threonine aldolase: 110825577, 110825990.
  L-Threonine => 2-Oxobutanoate. L-Threonine <=> 2-Oxobutanoate + Ammonia (R00996, EC 4.3.1.19). Catalysed by threonine dehydratase: OMR1.
  L-Serine <=> Hydroxypyruvate. L-Serine + Pyruvate <=> Hydroxypyruvate + L-Alanine (R00585, EC 2.6.1.51). Catalysed by alanine-glyoxylate transaminase / serine-glyoxylate transaminase / serine-pyruvate transaminase: AGT.
  L-Serine <=> Glycine. L-Serine + Glyoxylate <=> Hydroxypyruvate + Glycine (R00588, EC 2.6.1.45). Catalysed by alanine-glyoxylate transaminase / serine-glyoxylate transaminase / serine-pyruvate transaminase: AGT.
  L-Serine => L-Tryptophan. L-Serine + Indoleglycerol phosphate <=> L-Tryptophan + D-Glyceraldehyde 3-phosphate + H2O (R02722, EC 4.2.1.20). Catalysed by tryptophan synthase alpha chain: TSA1 (110814763); tryptophan synthase beta chain: 110806761, TSB1 (110810955); tryptophan synthase beta chain: TSBTYPE2 (110818720).
  D-Glycerate <=> Hydroxypyruvate. D-Glycerate + NAD+ <=> Hydroxypyruvate + NADH + H+ (R01388, EC 1.1.1.29, 1.1.1.81). Catalysed by glycerate dehydrogenase: HPR (110818965); glyoxylate/hydroxypyruvate reductase: 110815690, 110819928.
  D-Glycerate <=> Hydroxypyruvate. D-Glycerate + NADP+ <=> Hydroxypyruvate + NADPH + H+ (R01392, EC 1.1.1.79, 1.1.1.81). Catalysed by glyoxylate/hydroxypyruvate reductase: 110815690, 110819928.
  D-Glycerate => 3-Phospho-D-glycerate. ATP + D-Glycerate <=> ADP + 3-Phospho-D-glycerate (R01514, EC 2.7.1.31). Catalysed by D-glycerate 3-kinase: 110821195.
  2-Phospho-D-glycerate <=> 3-Phospho-D-glycerate (R01518, EC 5.4.2.11, 5.4.2.12). Catalysed by 2,3-bisphosphoglycerate-dependent phosphoglycerate mutase: 110813320; 2,3-bisphosphoglycerate-independent phosphoglycerate mutase: 110821299; 2,3-bisphosphoglycerate-dependent phosphoglycerate mutase: 110822544.

Modules complete in this genome
  Serine biosynthesis, glycerate-3P => serine (M00020)
  Threonine biosynthesis, aspartate => homoserine => threonine (M00018)
  Betaine biosynthesis, choline => betaine (M00555)
  Glycine cleavage system (M00621)
